# Protein biosynthesis > organelle machinery > plastidial ribosome > large ribosomal subunit proteome > component psRPL31

Organism: Pisum sativum
Source: MapMan bin assignment (PLAZA 5.0)

Genes assigned to this bin (1):
- Psat6g009240

Identifier: 17.7.2.1.26
Parent bin: Protein biosynthesis > organelle machinery > plastidial ribosome > large ribosomal subunit proteome
